EMBL GEMs Phenylobacterium zucineum HLK1: TCA cycle
Organism: Phenylobacterium zucineum HLK1
3 reactions and 3 genes.
The model file names no subsystems; reactions are grouped by the subsystem or pathway that their identifiers have in BiGG, VMH, KEGG or MetaCyc, so a group may be only a fragment of its pathway.

reaction | equation | compartment | EC | gene rule | PMID
PC: Pyruvate carboxylase | ATP + Bicarbonate + Pyruvate → ADP + H+ + Oxaloacetate + Phosphate | cytosol | 6.4.1.1 | WP_012523098.1 | -
PDHcr: Pyruvate dehydrogenase (dihydrolipoamide dehydrogenase) reversible | NAD+ + Dihydrolipoamide → H+ + NADH + Lipoamide | cytosol | 1.8.1.4 | WP_012523884.1 | -
AKGDa: Oxoglutarate dehydrogenase (lipoamide) | 2-Oxoglutarate + H+ + Lipoamide ⇌ CO2 + S Succinyldihydrolipoamide | cytosol | 1.2.4.2 | WP_012520722.1 | -

Genes: WP_012520722.1, WP_012523098.1, WP_012523884.1